L-kynurenine degradation in Drosophila ananassae

Class: Amino-acid degradation. Proteins placed by automatic annotation (unreviewed entries).

Other members. Genes: Dana\GF23062 (GF23062, B3MTT3)
